Organism: Hydrogenophaga pseudoflava. Proteins placed by automatic annotation (unreviewed entries).

Other members. Genes: efp (HPF_09600, A0A4P6X2I9)

Pathway: polypeptide chain elongation (protein biosynthesis) in Hydrogenophaga pseudoflava.
